Pathway: Phenylalanine, tyrosine and tryptophan biosynthesis - Celerinatantimonas diazotrophica
KEGG pathway cdiz00400
Organism: Celerinatantimonas diazotrophica (Prokaryotes > Bacteria > other Gammaproteobacteria > Celerinatantimonas)
The steps and any description are KEGG's general ones. This genome's genes are matched to them by orthology.
Class: Metabolism > Amino acid metabolism

## Shikimate pathway, phosphoenolpyruvate + erythrose-4P => chorismate (module M00022, complete in this genome)
1. Phosphoenolpyruvate + D-Erythrose 4-phosphate => 2-Dehydro-3-deoxy-D-arabino-heptonate 7-phosphate. Phosphoenolpyruvate + D-Erythrose 4-phosphate + H2O <=> 2-Dehydro-3-deoxy-D-arabino-heptonate 7-phosphate + Orthophosphate (R01826, EC 2.5.1.54). Catalysed by 3-deoxy-7-phosphoheptulonate synthase: aroH (CEDIAZO_00526), aroF (CEDIAZO_00916).
2. 2-Dehydro-3-deoxy-D-arabino-heptonate 7-phosphate => 3-Dehydroquinate. 2-Dehydro-3-deoxy-D-arabino-heptonate 7-phosphate <=> 3-Dehydroquinate + Orthophosphate (R03083, EC 4.2.3.4). Catalysed by 3-dehydroquinate synthase: aroB (CEDIAZO_03432).
3. 3-Dehydroquinate <=> 3-Dehydroshikimate. 3-Dehydroquinate <=> 3-Dehydroshikimate + H2O (R03084, EC 4.2.1.10). Catalysed by 3-dehydroquinate dehydratase II: aroQ (CEDIAZO_03240).
4. 3-Dehydroshikimate <=> Shikimate. Shikimate + NADP+ <=> 3-Dehydroshikimate + NADPH + H+ (R02413, EC 1.1.1.25). Catalysed by shikimate dehydrogenase: aroE (CEDIAZO_00437), sdhL (CEDIAZO_03183).
5. Shikimate => Shikimate 3-phosphate. ATP + Shikimate <=> ADP + Shikimate 3-phosphate (R02412, EC 2.7.1.71). Catalysed by shikimate kinase: aroK (CEDIAZO_03433).
6. Shikimate 3-phosphate <=> 5-O-(1-Carboxyvinyl)-3-phosphoshikimate. Phosphoenolpyruvate + Shikimate 3-phosphate <=> Orthophosphate + 5-O-(1-Carboxyvinyl)-3-phosphoshikimate (R03460, EC 2.5.1.19). Catalysed by 3-phosphoshikimate 1-carboxyvinyltransferase: aroA (CEDIAZO_01300).
7. 5-O-(1-Carboxyvinyl)-3-phosphoshikimate => Chorismate. 5-O-(1-Carboxyvinyl)-3-phosphoshikimate <=> Chorismate + Orthophosphate (R01714, EC 4.2.3.5). Catalysed by chorismate synthase: aroC (CEDIAZO_02090).

## Tryptophan biosynthesis, chorismate => tryptophan (module M00023, complete in this genome)
1. Chorismate => Anthranilate. Chorismate + Ammonia <=> Anthranilate + Pyruvate + H2O (R00985, EC 4.1.3.27). Catalysed by anthranilate synthase component I: trpE (CEDIAZO_02014); anthranilate synthase component II: trpGD_1 (CEDIAZO_02015). Alternatively: Chorismate + L-Glutamine <=> Anthranilate + Pyruvate + L-Glutamate (R00986, EC 4.1.3.27). Catalysed by anthranilate synthase component I: trpE; anthranilate synthase component II: trpGD_1.
2. Anthranilate <=> N-(5-Phospho-D-ribosyl)anthranilate. N-(5-Phospho-D-ribosyl)anthranilate + Diphosphate <=> Anthranilate + 5-Phospho-alpha-D-ribose 1-diphosphate (R01073, EC 2.4.2.18). Catalysed by anthranilate phosphoribosyltransferase: trpGD_2 (CEDIAZO_02016).
3. N-(5-Phospho-D-ribosyl)anthranilate <=> 1-(2-Carboxyphenylamino)-1-deoxy-D-ribulose 5-phosphate (R03509, EC 5.3.1.24). Catalysed by indole-3-glycerol phosphate synthase / phosphoribosylanthranilate isomerase: trpC (CEDIAZO_02017).
4. 1-(2-Carboxyphenylamino)-1-deoxy-D-ribulose 5-phosphate <=> Indoleglycerol phosphate. 1-(2-Carboxyphenylamino)-1-deoxy-D-ribulose 5-phosphate <=> Indoleglycerol phosphate + CO2 + H2O (R03508, EC 4.1.1.48). Catalysed by indole-3-glycerol phosphate synthase / phosphoribosylanthranilate isomerase: trpC.
5. Indoleglycerol phosphate <=> L-Tryptophan. L-Serine + Indoleglycerol phosphate <=> L-Tryptophan + D-Glyceraldehyde 3-phosphate + H2O (R02722, EC 4.2.1.20). Catalysed by tryptophan synthase alpha chain: trpA (CEDIAZO_02019); tryptophan synthase beta chain: trpB (CEDIAZO_02018).

## Phenylalanine biosynthesis, chorismate => phenylpyruvate => phenylalanine (module M00024, complete in this genome)
1. Chorismate <=> Prephenate (R01715, EC 5.4.99.5). Catalysed by chorismate mutase / prephenate dehydratase: kdsA_1 (CEDIAZO_01143); chorismate mutase / prephenate dehydrogenase: tyrA (CEDIAZO_00917).
2. Prephenate => Phenylpyruvate. Prephenate <=> Phenylpyruvate + H2O + CO2 (R01373, EC 4.2.1.51). Catalysed by chorismate mutase / prephenate dehydratase: kdsA_1.
3. Phenylpyruvate <=> L-Phenylalanine. L-Phenylalanine + 2-Oxoglutarate <=> Phenylpyruvate + L-Glutamate (R00694, EC 2.6.1.57, 2.6.1.9). Catalysed by histidinol-phosphate aminotransferase: hisC_1 (CEDIAZO_01925), hisC_4 (CEDIAZO_03325); aromatic-amino-acid transaminase: tyrB (CEDIAZO_01141), aspC (CEDIAZO_01948).

## Tyrosine biosynthesis, chorismate => HPP => tyrosine (module M00025, complete in this genome)
1. Chorismate <=> Prephenate. Reaction R01715 (kdsA_1, tyrA), as in step 1 of module M00024.
2. Prephenate <=> 3-(4-Hydroxyphenyl)pyruvate. Prephenate + NAD+ <=> 3-(4-Hydroxyphenyl)pyruvate + CO2 + NADH + H+ (R01728, EC 1.3.1.12). Catalysed by chorismate mutase / prephenate dehydrogenase: tyrA.
3. 3-(4-Hydroxyphenyl)pyruvate <=> L-Tyrosine. L-Tyrosine + 2-Oxoglutarate <=> 3-(4-Hydroxyphenyl)pyruvate + L-Glutamate (R00734, EC 2.6.1.57, 2.6.1.9). Catalysed by histidinol-phosphate aminotransferase: hisC_1, hisC_4; aromatic-amino-acid transaminase: tyrB, aspC.

## Further reactions
* Prephenate => L-Arogenate. Oxaloacetate + L-Arogenate <=> L-Aspartate + Prephenate (R01731, EC 2.6.1.57). Catalysed by aromatic-amino-acid transaminase: tyrB, aspC.
* L-Arogenate => L-Phenylalanine. L-Arogenate <=> L-Phenylalanine + H2O + CO2 (R00691, EC 4.2.1.51). Catalysed by chorismate mutase / prephenate dehydratase: kdsA_1.
* Indoleglycerol phosphate <=> Indole. Indoleglycerol phosphate <=> Indole + D-Glyceraldehyde 3-phosphate (R02340, EC 4.2.1.20). Catalysed by tryptophan synthase alpha chain: trpA; tryptophan synthase beta chain: trpB.
* Indole => L-Tryptophan. L-Serine + Indole <=> L-Tryptophan + H2O (R00674, EC 4.2.1.20). Catalysed by tryptophan synthase alpha chain: trpA; tryptophan synthase beta chain: trpB.

## Modules complete in this genome
* Shikimate pathway, phosphoenolpyruvate + erythrose-4P => chorismate (M00022)
* Tryptophan biosynthesis, chorismate => tryptophan (M00023)
* Phenylalanine biosynthesis, chorismate => phenylpyruvate => phenylalanine (M00024)
* Tyrosine biosynthesis, chorismate => HPP => tyrosine (M00025)
